Organism: Desulfolutivibrio sulfodismutans. Proteins placed by automatic annotation (unreviewed entries).

Sub-pathway: 7,8-dihydroneopterin triphosphate from GTP
Step 1 of 1: GTP cyclohydrolase I (EC 3.5.4.16). Genes: folE2 (G3N56_12255, A0A7K3NMS5)
  GTP + H2O = 7,8-dihydroneopterin 3'-triphosphate + formate + H(+) [RHEA:17473]

Pathway: 7,8-dihydroneopterin triphosphate biosynthesis (cofactor biosynthesis) in Desulfolutivibrio sulfodismutans.
